UDP-alpha-D-glucuronate biosynthesis in Virgibacillus pantothenticus

Class: Nucleotide-sugar biosynthesis. Proteins placed by automatic annotation (unreviewed entries).

Sub-pathway: UDP-alpha-D-glucuronate from UDP-alpha-D-glucose
Step 1 of 1: UDP-glucose 6-dehydrogenase (EC 1.1.1.22). Genes: AFK71_09305 (A0A0L0QJN9)
  UDP-alpha-D-glucose + 2 NAD(+) + H2O = UDP-alpha-D-glucuronate + 2 NADH + 3 H(+) [RHEA:23596]
